Ubiquinone and other terpenoid-quinone biosynthesis - Xanthomonas citri subsp. citri 306
KEGG pathway xct00130
Organism: Xanthomonas citri subsp. citri 306 (Prokaryotes > Bacteria > other Gammaproteobacteria > Xanthomonas)
Projected from a reference pathway through KEGG orthologs, so not all of it need apply to this organism.
Class: Metabolism > Metabolism of cofactors and vitamins

Ubiquinone biosynthesis, prokaryotes, chorismate (+ polyprenyl-PP) => ubiquinol (module M00117, partly present):
(1) Chorismate <=> 4-Hydroxybenzoate. 4-Hydroxybenzoate + Pyruvate <=> Chorismate (R01302, EC 4.1.3.40). Catalysed by chorismate lyase / 3-hydroxybenzoate synthase: J151_04282.
(2) 4-Hydroxybenzoate + all-trans-Polyprenyl diphosphate => 4-Hydroxy-3-polyprenylbenzoate. all-trans-Polyprenyl diphosphate + 4-Hydroxybenzoate <=> 4-Hydroxy-3-polyprenylbenzoate + Diphosphate (R05000, EC 2.5.1.39). Catalysed by 4-hydroxybenzoate polyprenyltransferase: J151_00512.
(3) 4-Hydroxy-3-polyprenylbenzoate => 2-Polyprenylphenol. Reaction R04985. No gene is listed for this step.
(4) 2-Polyprenylphenol => 2-Polyprenyl-6-hydroxyphenol. Reaction R08768. No gene is listed for this step.
(5) 2-Polyprenyl-6-hydroxyphenol => 2-Polyprenyl-6-methoxyphenol. 2-Polyprenyl-6-hydroxyphenol + S-Adenosyl-L-methionine <=> 2-Polyprenyl-6-methoxyphenol + S-Adenosyl-L-homocysteine (R08769, EC 2.1.1.222). Catalysed by 2-polyprenyl-6-hydroxyphenyl methylase / 3-demethylubiquinone-9 3-methyltransferase: J151_02549.
(6) 2-Polyprenyl-6-methoxyphenol => 2-Methoxy-6-all-trans-polyprenyl-1,4-benzoquinol. 2-Polyprenyl-6-methoxyphenol + Oxygen <=> 2-Methoxy-6-all-trans-polyprenyl-1,4-benzoquinol + H2O (R12658, EC 1.14.13.-). Catalysed by 2-octaprenyl-6-methoxyphenol hydroxylase: J151_00999.
(7) 2-Methoxy-6-all-trans-polyprenyl-1,4-benzoquinol => 5-Methoxy-2-methyl-3-(all-trans-polyprenyl)benzene-1,4-diol. S-Adenosyl-L-methionine + 2-Methoxy-6-all-trans-polyprenyl-1,4-benzoquinol <=> S-Adenosyl-L-homocysteine + 5-Methoxy-2-methyl-3-(all-trans-polyprenyl)benzene-1,4-diol (R09737, EC 2.1.1.201). Catalysed by demethylmenaquinone methyltransferase / 2-methoxy-6-polyprenyl-1,4-benzoquinol methylase: J151_00764.
(8) 5-Methoxy-2-methyl-3-(all-trans-polyprenyl)benzene-1,4-diol => 3-Demethylubiquinol. 5-Methoxy-2-methyl-3-(all-trans-polyprenyl)benzene-1,4-diol + Reduced acceptor + Oxygen <=> 3-Demethylubiquinol + Acceptor + H2O (R12067, EC 1.14.99.60). Catalysed by 3-demethoxyubiquinol 3-hydroxylase: J151_01000; 3-demethoxyubiquinol 3-hydroxylase: J151_00609.
(9) 3-Demethylubiquinol => Ubiquinol. S-Adenosyl-L-methionine + 3-Demethylubiquinol <=> S-Adenosyl-L-homocysteine + Ubiquinol (R12657, EC 2.1.1.64). Catalysed by 2-polyprenyl-6-hydroxyphenyl methylase / 3-demethylubiquinone-9 3-methyltransferase: J151_02549.

Further reactions:
  1,4-Dihydroxy-2-naphthoyl-CoA => 1,4-Dihydroxy-2-naphthoate. 1,4-Dihydroxy-2-naphthoyl-CoA + H2O <=> 1,4-Dihydroxy-2-naphthoate + CoA (R07262, EC 3.1.2.28). Catalysed by 1,4-dihydroxy-2-naphthoyl-CoA hydrolase: J151_00312.
  Demethylmenaquinol => Menaquinol. Demethylmenaquinol + S-Adenosyl-L-methionine <=> Menaquinol + S-Adenosyl-L-homocysteine (R09736, EC 2.1.1.163). Catalysed by demethylmenaquinone methyltransferase / 2-methoxy-6-polyprenyl-1,4-benzoquinol methylase: J151_00764.
  Phylloquinone => Phylloquinol. Phylloquinone + NADH + H+ <=> Phylloquinol + NAD+ (R03816, EC 1.6.5.2). Catalysed by NAD(P)H dehydrogenase (quinone): J151_00203, J151_02393; NAD(P)H dehydrogenase (quinone): J151_01062, J151_03893; NAD(P)H dehydrogenase (quinone): J151_00458.
  Links 2-Polyprenyl-3-methyl-6-methoxy-1,4-benzoquinone and 2-Polyprenyl-3-methyl-5-hydroxy-6-methoxy-1,4-benzoquinone. 2-Polyprenyl-3-methyl-6-methoxy-1,4-benzoquinone + Reduced acceptor + Oxygen <=> 2-Polyprenyl-3-methyl-5-hydroxy-6-methoxy-1,4-benzoquinone + Acceptor + H2O (R08775, EC 1.14.13.-). Catalysed by 3-demethoxyubiquinol 3-hydroxylase: J151_01000; 3-demethoxyubiquinol 3-hydroxylase: J151_00609.
  Menaquinone => Menaquinol. Menaquinone + H+ + NADH <=> Menaquinol + NAD+ (R02964, EC 1.6.5.2). Catalysed by NAD(P)H dehydrogenase (quinone): J151_00203, J151_02393; NAD(P)H dehydrogenase (quinone): J151_01062, J151_03893; NAD(P)H dehydrogenase (quinone): J151_00458.
  3-(4-Hydroxyphenyl)pyruvate => Homogentisate. 3-(4-Hydroxyphenyl)pyruvate + Oxygen <=> Homogentisate + CO2 (R02521, EC 1.13.11.27). Catalysed by 4-hydroxyphenylpyruvate dioxygenase: J151_00576.
  2-Polyprenyl-6-methoxyphenol + Oxygen <=> 2-Polyprenyl-6-methoxy-1,4-benzoquinone + H2O (R08773, EC 1.14.13.-). Catalysed by 2-octaprenyl-6-methoxyphenol hydroxylase: J151_00999.
  2-Polyprenyl-6-methoxy-1,4-benzoquinone + S-Adenosyl-L-methionine <=> 2-Polyprenyl-3-methyl-6-methoxy-1,4-benzoquinone + S-Adenosyl-L-homocysteine (R08774). Catalysed by demethylmenaquinone methyltransferase / 2-methoxy-6-polyprenyl-1,4-benzoquinol methylase: J151_00764.
